One subsystem of KBase model GCF_000209655.1, a genome-scale metabolic model of Pusillimonas sp. T7-7: 18 reactions and 14 genes.
The model file names no subsystems; reactions are grouped by the subsystem or pathway that their identifiers have in BiGG, VMH, KEGG or MetaCyc, so a group may be only a fragment of its pathway.

1. phosphoenolpyruvate:D-arabinose-5-phosphate C-(1-carboxyvinyl)transferase (phosphate-hydrolysing, 2-carboxy-2-oxoethyl-forming), EC 2.5.1.55, 4.1.2.16
   H2O + Phosphoenolpyruvate + D-Arabinose5-phosphate → Phosphate + 3-Deoxy-D-manno-octulosonate8-phosphate  (cytosol)
   Genes: PT7_RS08070

2. 3-Deoxy-D-manno-octulosonate-8-phosphate 8-phosphohydrolase, EC 3.1.3.45
   H2O + 3-Deoxy-D-manno-octulosonate8-phosphate → Phosphate + KDO  (cytosol)
   Genes: PT7_RS16305

3. CTP:3-deoxy-D-manno-octulosonate cytidylyltransferase, EC 2.7.7.38
   CTP + KDO → PPi + H+ + CMP-KDO  (cytosol)
   Genes: PT7_RS03365

4. CMP-3-deoxy-D-manno-oct-2-ulosonate:(KDO)-lipid IVA 3-deoxy-D-manno-oct-2-ulosonate transferase, EC 2.4.99.13
   CMP-KDO + KDO-lipid IV(A) ⇌ CMP + H+ + kdo2-lipid iva  (cytosol)
   Genes: PT7_RS15800

5. Endotoxin Synthesis (lauroyl transferase), EC 2.3.1.-, 2.3.1.241
   kdo2-lipid iva + Dodecanoyl-ACP → Lauroyl-KDO2-lipid IV(A) + ACP  (cytosol)
   Genes: PT7_RS12450 and PT7_RS12455 and PT7_RS03550

6. Endotoxin Synthesis (myristoyl transferase), EC 2.3.1.-
   Lauroyl-KDO2-lipid IV(A) + Myristoyl-ACP → kdo2-lipid a + ACP  (cytosol)

7. CMP-3-deoxy-D-manno-oct-2-ulosonate:lipid IVA 3-deoxy-D-manno-oct-2-ulosonate transferase, EC 2.4.99.12
   CMP-KDO + Lipid IV(A) ⇌ CMP + H+ + KDO-lipid IV(A)  (cytosol)
   Genes: PT7_RS15800

8. (R)-3-Hydroxytetradecanoly-[acyl-carrier-protein]:UDP-N-acetyl-glucosamine 3-O-(3-hydroxytetradecanoyl)transferase, EC 2.3.1.129
   UDP-N-acetylglucosamine + H+ + HMA → UDP-3-O-(beta-hydroxymyristoyl)-N-acetylglucosamine + ACP  (cytosol)
   Genes: PT7_RS05060

9. UDP-3-O-[(3R)-3-hydroxymyristoyl]-N-acetylglucosamine amidohydrolase, EC 3.5.1.108
   H2O + UDP-3-O-(beta-hydroxymyristoyl)-N-acetylglucosamine ⇌ Acetate + UDP-3-O-(beta-hydroxymyristoyl)-D-glucosamine  (cytosol)
   Genes: PT7_RS00090

10. (3R)-3-hydroxymyristoyl-[acyl-carrier protein]:UDP-3-O-[(3R)-3-hydroxymyristoyl]-alpha-D-glucosamine N-acetyltransferase, EC 2.3.1.191
   UDP-3-O-(beta-hydroxymyristoyl)-D-glucosamine + HMA → UDP-2,3-bis(3-hydroxytetradecanoyl)glucosamine + ACP  (cytosol)
   Genes: PT7_RS05050

11. UDP-2,3-bis(3-hydroxytetradecanoyl)glucosamine:2,3-bis-(3-hydroxytetradecanoyl)-alpha-D-glucosaminyl-1-phosphate 2,3-bis(3-hydroxytetradecanoyl)-glucosaminyltransferase, EC 2.4.1.182
   UDP-2,3-bis(3-hydroxytetradecanoyl)glucosamine + Lipid X ⇌ UDP + Lipid A disaccharide  (cytosol)
   Genes: PT7_RS05065

12. ATP:2,3,2',3'-tetrakis(3-hydroxytetradecanoyl)-D-glucosaminyl-beta-D-1,6-glucosaminyl-alpha-phosphate 4-O'-phosphotransferase, EC 2.7.1.130
   ATP + Lipid A disaccharide ⇌ ADP + H+ + Lipid IV(A)  (cytosol)
   Genes: PT7_RS03375

13. UDP-2,3-bis[(3R)-3-hydroxymyristoyl]-alpha-D-glucosamine 2,3-bis[(3R)-3-hydroxymyristoyl]-beta-D-glucosaminyl 1-phosphate phosphohydrolase, EC 3.6.1.54
   H2O + UDP-2,3-bis(3-hydroxytetradecanoyl)glucosamine → 2 H+ + UMP + Lipid X  (cytosol)
   Genes: PT7_RS01020

14. D-glycero-beta-D-manno-heptose-7-phosphate aldose-ketose-isomerase, EC 5.3.1.28
   Sedoheptulose7-phosphate → D-Glycero-D-manno-heptose7-phosphate  (cytosol)

15. ATP:D-glycero-beta-D-manno-heptose 7-phosphate 1-phosphotransferase, EC 2.7.1.167
   ATP + D-Glycero-D-manno-heptose7-phosphate → ADP + H+ + D-Glycero-D-manno-heptose1-7-bisphosphate  (cytosol)

16. D-glycero-beta-D-manno-heptose 1,7-bisphosphate 7-phosphohydrolase, EC 3.1.3.82
   H2O + D-Glycero-D-manno-heptose1-7-bisphosphate → Phosphate + D-Glycero-D-manno-heptose1-phosphate  (cytosol)

17. ATP:D-glycero-beta-D-manno-heptose 1-phosphate adenylyltransferase, EC 2.7.7.70
   ATP + D-Glycero-D-manno-heptose1-phosphate → PPi + ADP-D-glycero-D-manno-heptose  (cytosol)

18. ADP-D-glycero-D-manno-heptose 6-epimerase, EC 5.1.3.20
   ADP-D-glycero-D-manno-heptose ⇌ ADP-L-glycero-D-manno-heptose  (cytosol)
   Genes: PT7_RS07205

Genes: PT7_RS03375, PT7_RS08070, PT7_RS16305, PT7_RS05065, PT7_RS05050, PT7_RS00090, PT7_RS03365, PT7_RS12450, PT7_RS12455, PT7_RS03550, PT7_RS15800, PT7_RS05060, PT7_RS01020, PT7_RS07205

Subsystem: Lipopolysaccharide biosynthesis